MapMan bin: External stimuli response > virus > virus infection > resistance factor (BTR1)
Species: Oropetium thomaeum
Database: MapMan bin assignment (PLAZA 5.0)
Identifier: 26.11.3.2
Parent bin: External stimuli response > virus > virus infection

Genes assigned to this bin (1):
- Ot_Chr1_g04692
